CDP-diacylglycerol biosynthesis in Mageeibacillus indolicus UPII9-5

Class: Phospholipid metabolism. Proteins placed by automatic annotation (unreviewed entries).

Sub-pathway: CDP-diacylglycerol from sn-glycerol 3-phosphate
Step 3 of 3: phosphatidate cytidylyltransferase (EC 2.7.7.41). Genes: cdsA (HMPREF0868_0940, D3R240)
  a 1,2-diacyl-sn-glycero-3-phosphate + CTP + H(+) = a CDP-1,2-diacyl-sn-glycerol + diphosphate [RHEA:16229]
